Organism: Glycocaulis alkaliphilus. Proteins placed by automatic annotation (unreviewed entries).

Member: 6-carboxytetrahydropterin synthase (EC 4.1.2.50). Genes: X907_0429 (A0A3T0E6Y0)
  7,8-dihydroneopterin 3'-triphosphate + H2O = 6-carboxy-5,6,7,8-tetrahydropterin + triphosphate + acetaldehyde + 2 H(+) [RHEA:27966]
Member: 7-carboxy-7-deazaguanine synthase (EC 4.3.99.3). Genes: queE (X907_0922, A0A3T0E7V3)
  6-carboxy-5,6,7,8-tetrahydropterin + H(+) = 7-carboxy-7-carbaguanine + NH4(+) [RHEA:27974]
Member: 7-cyano-7-deazaguanine synthase (EC 6.3.4.20). Genes: queC (X907_0921, A0A3T0E809)
  7-carboxy-7-carbaguanine + NH4(+) + 2 ATP = 7-cyano-7-carbaguanine + 2 AMP + 2 diphosphate + 2 H(+) [RHEA:27982]

Pathway: 7-cyano-7-deazaguanine biosynthesis (purine metabolism) in Glycocaulis alkaliphilus.
